MapMan bin: Solute transport > primary active transport > V-type ATPase complex > membrane V0 subcomplex > subunit a
Species: Solanum tuberosum
Database: MapMan bin assignment (PLAZA 5.0)
Identifier: 24.1.1.1.1
Parent bin: Solute transport > primary active transport > V-type ATPase complex > membrane V0 subcomplex

Genes assigned to this bin (3):
- LOC102602933 (V-type proton ATPase subunit a1)
- LOC102604946 (V-type proton ATPase subunit a1-like)
- LOC102606458 (V-type proton ATPase subunit a2-like)
